Vitamins and Cofactor Biosynthesis in Lewinella agarilytica DSM 24740
Subsystem of EMBL GEMs Lewinella agarilytica DSM 24740, a genome-scale metabolic model of Lewinella agarilytica DSM 24740. It holds 7 reactions and 8 genes.
The model file names no subsystems; reactions are grouped by the subsystem or pathway that their identifiers have in BiGG, VMH, KEGG or MetaCyc, so a group may be only a fragment of its pathway.

- CoA + H2O -> 2 H+ + Pantetheine 4'-phosphate + Adenosine 3',5'-bisphosphate in the cytosol. Acyl Carrier Protein Synthase (EC 3.6.1.-), encoded by WP_090171608.1.
- 2 S-Adenosyl-L-methionine + Coproporphyrinogen III + 2 NADPH + 2 Ferredoxin (oxidized form 4:2) -> 2 CO2 + 2 5'-Deoxyadenosine + 2 H+ + 2 L-Methionine + 2 NADP+ + Protoporphyrinogen IX + 2 Ferredoxin (reduced form 4:2) in the cytosol. Oxygen Independent coproporphyrinogen-III oxidase, encoded by WP_090166603.1.
- Chorismate + H+ + IMP + Phosphoenolpyruvate -> CO2 + 2 Phosphate + Pyruvate + Futalosine in the cytosol. Futalosine synthase, encoded by WP_090166202.1.
- H2O + Futalosine -> Hypoxanthine + De-hypoxanthine futalosine in the cytosol. Futalosine hydrolase (EC 3.2.2.26), encoded by WP_090164998.1.
- 2 S-Adenosyl-L-methionine + 2 Flavodoxin reduced + De-hypoxanthine futalosine -> 2 5'-Deoxyadenosine + 2 Flavodoxin semi oxidized + 2 L-Methionine + Cyclic de-hypoxanthine futalosine in the cytosol. Dehypoxanthinylfutalosine cyclase, encoded by WP_090166150.1 or WP_090167535.1.
- Cyclic de-hypoxanthine futalosine -> 1,4-Dihydroxy-2-naphthoate + D-Glyceraldehyde in the cytosol. 1,4-dihydroxy-6-naphthoate synthase, encoded by WP_090172565.1.
- D-4'-Phosphopantothenate + CTP + L-Cysteine -> N-((R)-4-Phosphopantothenoyl)-L-cysteine + CDP + H+ + Phosphate in the cytosol. Phosphopantothenate-cysteine ligase (EC 6.3.2.5), encoded by WP_090172437.1.